EMBL GEMs Acinetobacter beijerinckii CIP 110307: Exchange and demand reactions
Organism: Acinetobacter beijerinckii CIP 110307
217 reactions.

Boundary reactions, extracellular space, both ways: (S)-Propane-1,2-diol; D-Glucose; H2O; H+; 2-Phosphoglycolate; 3,4-Dihydroxybenzoate; L-Leucine; 3-Oxoadipate; L-alanine-D-glutamate-meso-2,6-diaminoheptanedioate; 4-Hydroxybenzaldehyde; 4-Hydroxybenzoate; 4-Hydroxyphenylacetaldehyde; L-Alanine; 4-Hydroxy-L-threonine; Chloride; L-alanine-D-glutamate-meso-2,6-diaminoheptanedioate-D-alanine; 5-Dehydro-D-gluconate; L-Arabinose; 4-Aminobutanoate; Acetaldehyde; Acetate; Choline; Phosphate; O-Acetyl-L-serine; R Acetoin; Inosine; Ammonium; Adenine; Agmatine; 2-Oxoglutarate; L-Malate; D-Alanyl-D-alanine; L-Asparagine; L-Cysteine; D-Alanine; L-Glutamine; Glycine; L-Serine; L-Threonine; L-Arginine; AMP; N-Acetyl-D-glucosamine(anhydrous)N-Acetylmuramic acid; D Arabinose; Fe3+; L-Lysine; Ornithine; L-Aspartate; L-Phenylalanine; Arsenite; Arsenate; Potassium; L-Proline; Beta-Alanine; Methanol; Butanesulfonate; Butyrate (n-C4:0); Benzyl alcohol; Benzoate; Calcium; Choline sulfate; N,N'-diacetylchitobiose; Citrate; Magnesium; Mn2+; Co2+; Zinc; Succinate; Formate; Oxalate; CMP; CO2; Cytosine; Cu2+; Cu+; O2; L-Glutamate; Cytidine; Diacetyl; Deoxyadenosine; DAMP; Decanoate (n-C10:0); DCMP; Deoxycytidine; Dodecanoate (n-C12:0); DGMP; Deoxyguanosine; D-Lactate; Dimethyl sulfide; Dimethyl sulfoxide; D-Serine; DTMP; Phosphoethanolamine KDO(2)-lipid (A); Hexadecanoate (n-C16:0); Hexadecenoate (n-C16:1); Octadecanoate (n-C18:0); Octadecenoate (n-C18:1); Tetradecanoate (n-C14:0); Ethanolamine; Ethanesulfonate; Ethanol; H2; Formaldehyde; Fe2+; Enterochelin; Fe-enterobactin; Formamide; Fumarate; Sn-Glycero-3-phosphocholine; Sn-Glycero-3-phosphoethanolamine; Glycerophosphoglycerol; Sn-Glycero-3-phospho-1-inositol; Glycerophosphoserine; D-Galactose; Beta D-Galactose; Reduced glutathione; D-Gluconate; D-Glucuronate; Glycerol 3-phosphate; D-Glyceraldehyde; Glycine betaine; Glycerol 2-phosphate; (R)-Glycerate; Glycolate; Glycerol; GMP; Guanosine; Oxidized glutathione; Hydrogen peroxide; Guanine; Hydrogen sulfide; Hexanesulfonate; L-Histidine; L-Homoserine; 4-Hydroxyphenylacetate; Hypoxanthine; Hexanoate (n-C6:0); Taurine; Isobutyrate; Isocitrate; L-Isoleucine; IMP; Indole; Myo-Inositol; Isethionic acid; KDO(2)-lipid IV(A); Lactose; L-alanine-L-glutamate; L-Lactate; D-Malate; D-Mannose 6-phosphate.
Boundary reactions, extracellular space, both ways: Melibiose; L-Methionine; L Methionine S oxide; S-Methyl-L-methionine; Molybdate; Methanesulfonate; Nitrous oxide; Nicotinate; NMN; Nitrite; UMP; Nitrate; Nitric oxide; Uridine; Oxaloacetate; Undecaprenyl diphosphate galactose-rhamnose-mannose-abequose-acetyl; Octanoate (n-C8:0); Orotate; Phenylacetaldehyde; Phenylacetic acid; Propionate (n-C3:0); 1-Propanol; Phenylpropanoate; L-Prolinylglycine; Putrescine; Pyridoxamine; Pyridoxine; Pyruvate; Quinate; Sulfate; Urate; L-Tryptophan; L-Tyrosine; L-Valine; Spermidine; Urea; Salmochelin-S4-Fe-III; Salmochelin-S4; Shikimate; Sulfite; Sulfur; Sucrose; Sulfoacetate; D-tartrate; Tetrathionate; Thiamin; Thymidine; Trimethylamine; Trimethylamine N-oxide; Toluene; Trehalose; Thiosulfate; Tetradecenoate (n-C14:1); Tyramine; Uracil; Xanthine; Xanthosine 5'-phosphate; Xanthosine.
Boundary reactions, cytosol, leaves the system: 2-Octaprenyl-6-hydroxyphenol; P-Cresol; 4-Hydroxy-benzyl alcohol; 5'-deoxyribose; Heme O; Lipoate (protein bound); Molybdate; (2R,4S)-2-methyl-2,3,3,4-tetrahydroxytetrahydrofuran; Siroheme.